Teichoic acid biosynthesis - Lysinibacillus fusiformis
KEGG pathway lfu00552
Organism: Lysinibacillus fusiformis (Prokaryotes > Bacteria > Bacilli > Lysinibacillus)
Genes are placed on KEGG's reference pathway by orthology. The organism may not use every step.
Class: Metabolism > Glycan biosynthesis and metabolism

Teichoic acids (TAs) are a class of cell surface glycopolymers found in the cell wall of Gram-positive bacteria. They are anionic polymers consisting of glycerol phosphate (GroP) or ribitol phosphate (RboP) repeat units linked by phosphodiester bonds. There are two types of teichoic acids: wall teichoic acid (WTA), which is attached to peptidoglycan by a disaccharide linkage unit, and lipoteichoic acid (LTA), which is attached to the plasma membrane by the Glc-DAG anchor. The repat units of both WTA and LTA may further be modified by glycosyl residues and/or D-alanine esters, generating structural variations.

Reactions
* di-trans,poly-cis-Undecaprenyl diphosphate => di-trans,poly-cis-Undecaprenyl phosphate. di-trans,poly-cis-Undecaprenyl diphosphate + H2O <=> di-trans,poly-cis-Undecaprenyl phosphate + Orthophosphate (R05627, EC 3.6.1.27). Catalysed by undecaprenyl-diphosphatase: HR49_08925, HR49_21795; undecaprenyl-diphosphatase: HR49_02420, HR49_15480.
* D-Alanine + (DAG)1 (Glc)2 (GlcNAc)1 (Gro)2 (*)1 (P)2 => (Ala)1 (DAG)1 (Glc)2 (GlcNAc)1 (Gro)2 (*)1 (P)2. ATP + D-Alanine + G13185 <=> AMP + Diphosphate + G13186 (R12812, EC 6.1.1.13). Catalysed by D-alanine--poly(phosphoribitol) ligase subunit 1: HR49_04700; membrane protein involved in D-alanine export: HR49_04695; D-alanine transfer protein: HR49_04685; D-alanine--poly(phosphoribitol) ligase subunit 2: HR49_04690.
* D-Alanine + (DAG)1 (Gal)2 (Glc)1 (Gro)2 (*)1 (P)2 => (Ala)1 (DAG)1 (Gal)2 (Glc)1 (Gro)2 (*)1 (P)2. ATP + D-Alanine + G13192 <=> AMP + Diphosphate + G13193 (R12904, EC 6.1.1.13). Catalysed by D-alanine--poly(phosphoribitol) ligase subunit 1: HR49_04700; membrane protein involved in D-alanine export: HR49_04695; D-alanine transfer protein: HR49_04685; D-alanine--poly(phosphoribitol) ligase subunit 2: HR49_04690.
* UDP-N-acetyl-D-glucosamine + di-trans,poly-cis-Undecaprenyl phosphate => N-Acetyl-alpha-D-glucosaminyl-diphospho-ditrans,octacis-undecaprenol. UDP-N-acetyl-D-glucosamine + di-trans,poly-cis-Undecaprenyl phosphate <=> N-Acetyl-alpha-D-glucosaminyl-diphospho-ditrans,octacis-undecaprenol + UMP (R12859, EC 2.7.8.33). Catalysed by UDP-GlcNAc:undecaprenyl-phosphate/decaprenyl-phosphate GlcNAc-1-phosphate transferase: HR49_20715, HR49_10530.
* N-Acetyl-alpha-D-glucosaminyl-diphospho-ditrans,octacis-undecaprenol + UDP-N-acetyl-D-mannosamine => N-Acetyl-beta-D-mannosaminyl-(1->4)-N-acetyl-alpha-D-glucosaminyl-diphospho-ditrans,octacis-undecaprenol. UDP-N-acetyl-D-mannosamine + N-Acetyl-alpha-D-glucosaminyl-diphospho-ditrans,octacis-undecaprenol <=> N-Acetyl-beta-D-mannosaminyl-(1->4)-N-acetyl-alpha-D-glucosaminyl-diphospho-ditrans,octacis-undecaprenol + UDP (R06129, EC 2.4.1.187). Catalysed by N-acetylglucosaminyldiphosphoundecaprenol N-acetyl-beta-D-mannosaminyltransferase: HR49_20835.
* D-Alanine + alpha-Glycosylated WTA => (Ala)1 (Glc)1 (GlcNAc)1 (Gro)2 (ManNAc)1 (*)1 (P)2 (PP-Und)1. ATP + D-Alanine + alpha-Glycosylated WTA <=> AMP + Diphosphate + G13180 (R12863, EC 6.1.1.13). Catalysed by D-alanine--poly(phosphoribitol) ligase subunit 1: HR49_04700; membrane protein involved in D-alanine export: HR49_04695; D-alanine transfer protein: HR49_04685; D-alanine--poly(phosphoribitol) ligase subunit 2: HR49_04690.
* D-Alanine + beta-Glycosylated WTA => (Ala)1 (Glc)1 (GlcNAc)1 (Gro)1 (ManNAc)1 (Rib-ol)2 (*)1 (P)3 (PP-Und)1. ATP + D-Alanine + beta-Glycosylated WTA <=> AMP + Diphosphate + G13171 (R12867, EC 6.1.1.13). Catalysed by D-alanine--poly(phosphoribitol) ligase subunit 1: HR49_04700; membrane protein involved in D-alanine export: HR49_04695; D-alanine transfer protein: HR49_04685; D-alanine--poly(phosphoribitol) ligase subunit 2: HR49_04690.
* D-Alanine + alpha-O-GlcNAcylated WTA => (Ala)1 (GlcNAc)2 (Gro)2 (ManNAc)1 (Rib-ol)1 (*)1 (P)3 (PP-Und)1. ATP + D-Alanine + alpha-O-GlcNAcylated WTA <=> AMP + Diphosphate + G13175 (R12871, EC 6.1.1.13). Catalysed by D-alanine--poly(phosphoribitol) ligase subunit 1: HR49_04700; membrane protein involved in D-alanine export: HR49_04695; D-alanine transfer protein: HR49_04685; D-alanine--poly(phosphoribitol) ligase subunit 2: HR49_04690.
* D-Alanine + beta-O-GlcNAcylated WTA => (Ala)1 (GlcNAc)2 (Gro)2 (ManNAc)1 (Rib-ol)1 (*)1 (P)3 (PP-Und)1. ATP + D-Alanine + beta-O-GlcNAcylated WTA <=> AMP + Diphosphate + G13177 (R12873, EC 6.1.1.13). Catalysed by D-alanine--poly(phosphoribitol) ligase subunit 1: HR49_04700; membrane protein involved in D-alanine export: HR49_04695; D-alanine transfer protein: HR49_04685; D-alanine--poly(phosphoribitol) ligase subunit 2: HR49_04690.
* D-Alanine + (GlcNAc)2 (Gro)2 (ManNAc)1 (Rib-ol)1 (*)1 (P)3 (PP-Und)1 => (Ala)1 (GlcNAc)2 (Gro)2 (ManNAc)1 (Rib-ol)1 (*)1 (P)3 (PP-Und)1. ATP + D-Alanine + G13178 <=> AMP + Diphosphate + G13179 (R12875, EC 6.1.1.13). Catalysed by D-alanine--poly(phosphoribitol) ligase subunit 1: HR49_04700; membrane protein involved in D-alanine export: HR49_04695; D-alanine transfer protein: HR49_04685; D-alanine--poly(phosphoribitol) ligase subunit 2: HR49_04690.
* Phosphatidylglycerol + Glc2-DAG => GroP-Glc2DAG. Phosphatidylglycerol + Glc2-DAG <=> 1,2-Diacyl-sn-glycerol + GroP-Glc2DAG (R12900, EC 2.7.8.20). Catalysed by lipoteichoic acid synthase: HR49_08385, HR49_06890.
* Phosphatidylglycerol + GroP-Glc2DAG => Polyglycerolphosphate lipoteichoic acid. n Phosphatidylglycerol + GroP-Glc2DAG <=> n 1,2-Diacyl-sn-glycerol + Polyglycerolphosphate lipoteichoic acid (R12901). Catalysed by lipoteichoic acid synthase: HR49_08385, HR49_06890.
* Phosphatidylglycerol + GroP-Gal-Glc-DAG => Polyglycerolphosphate lipoteichoic acid. n Phosphatidylglycerol + GroP-Gal-Glc-DAG <=> n 1,2-Diacyl-sn-glycerol + Polyglycerolphosphate lipoteichoic acid (R12813). Catalysed by lipoteichoic acid synthase: HR49_08385, HR49_06890.

Other genes on the map
* HR49_12500: transcriptional regulator [K01005; EC 2.7.8.-]
* HR49_15475: transcriptional regulator [K01005; EC 2.7.8.-]
* HR49_20700: transcriptional regulator [K01005; EC 2.7.8.-]
* HR49_10005: transcriptional regulator [K01005; EC 2.7.8.-]

Compounds on the reference map, across all species
UDP-N-acetyl-alpha-D-glucosamine; Choline; D-Alanine; CDP-choline; Phosphatidylglycerol; CDP-glycerol; Choline phosphate; 1,2-Diacyl-sn-glycerol; CDP-ribitol; di-trans,poly-cis-Undecaprenyl diphosphate; UDP-2-acetamido-4-dehydro-2,6-dideoxyglucose; di-trans,poly-cis-Undecaprenyl phosphate; N-Acetyl-beta-D-mannosaminyl-(1->4)-N-acetyl-alpha-D-glucosaminyl-diphospho-ditrans,octacis-undecaprenol; UDP-D-glucose; UDP-D-galactose; UDP-N-acetyl-D-glucosamine; UDP-N-acetyl-D-galactosamine; UDP-N-acetyl-D-mannosamine; beta-GlcNAc-P-undecaprenol; N-Acetyl-alpha-D-glucosaminyl-diphospho-ditrans,octacis-undecaprenol; 4-O-[(2R)-1-Glycerophospho]-N-acetyl-beta-D-mannosaminyl-(1->4)-N-acetyl-alpha-D-glucosaminyl-diphospho-ditrans,octacis-undecaprenol; PolyGroP-WTA; alpha-Glycosylated WTA; Und-PP-GlcNAc-ManNAc-GroP-RboP; PolyRboP-WTA; beta-Glycosylated WTA; (Ala)1 (Glc)1 (GlcNAc)1 (Gro)1 (ManNAc)1 (Rib-ol)2 (*)1 (P)3 (PP-Und)1; (GlcNAc)1 (Gro)2 (ManNAc)1 (P)2 (PP-Und)1; (GlcNAc)1 (Gro)2 (ManNAc)1 (Rib-ol)1 (*)1 (P)3 (PP-Und)1; alpha-O-GlcNAcylated WTA; (Ala)1 (GlcNAc)2 (Gro)2 (ManNAc)1 (Rib-ol)1 (*)1 (P)3 (PP-Und)1; beta-O-GlcNAcylated WTA; (Ala)1 (GlcNAc)2 (Gro)2 (ManNAc)1 (Rib-ol)1 (*)1 (P)3 (PP-Und)1; (GlcNAc)2 (Gro)2 (ManNAc)1 (Rib-ol)1 (*)1 (P)3 (PP-Und)1; (Ala)1 (GlcNAc)2 (Gro)2 (ManNAc)1 (Rib-ol)1 (*)1 (P)3 (PP-Und)1; (Ala)1 (Glc)1 (GlcNAc)1 (Gro)2 (ManNAc)1 (*)1 (P)2 (PP-Und)1; beta-Glc-DAG; Glc2-DAG; GroP-Glc2DAG; Polyglycerolphosphate lipoteichoic acid; (DAG)1 (Glc)2 (GlcNAc)1 (Gro)2 (*)1 (P)2; (Ala)1 (DAG)1 (Glc)2 (GlcNAc)1 (Gro)2 (*)1 (P)2; alpha-Glc-DAG; GalGlc-DAG; GroP-Gal-Glc-DAG; Polyglycerolphosphate lipoteichoic acid; Und-P-Gal; (DAG)1 (Gal)2 (Glc)1 (Gro)2 (*)1 (P)2; (Ala)1 (DAG)1 (Gal)2 (Glc)1 (Gro)2 (*)1 (P)2; UDP-AATGal; (FucNAc4N)1 (PP-Und)1; (FucNAc4N)1 (Glc)1 (PP-Und)1; (FucNAc4N)1 (Glc)1 (Rib-ol)1 (P)1 (PP-Und)1; (FucNAc4N)1 (GalNAc)1 (Glc)1 (Rib-ol)1 (P)1 (PP-Und)1; (FucNAc4N)1 (GalNAc)2 (Glc)1 (Rib-ol)1 (P)1 (PP-Und)1; (Cho)1 (FucNAc4N)1 (GalNAc)2 (Glc)1 (Rib-ol)1 (P)2 (PP-Und)1; (Cho)2 (FucNAc4N)1 (GalNAc)2 (Glc)1 (Rib-ol)1 (P)3 (PP-Und)1; (Cho)4 (FucNAc4N)2 (GalNAc)4 (Glc)2 (Rib-ol)2 (*)1 (P)6 (PP-Und)1; (Cho)4 (DAG)1 (FucNAc4N)2 (GalNAc)4 (Glc)3 (Rib-ol)2 (*)1 (P)6

Related pathways
* Glycerolipid metabolism; Terpenoid backbone biosynthesis
